Organism: Oryza alta
Source: MapMan bin assignment (PLAZA 5.0)

Protein (8):
GWHGAZTO004061, GWHGAZTO017300, GWHGAZTO035648, GWHGAZTO035649, GWHGAZTO056407, GWHGAZTO069768, GWHGAZTO078741, GWHGAZTO084584

Protein (6):
GWHGAZTO025471 GWHGAZTO006924 GWHGAZTO075571 GWHGAZTO059261 GWHGAZTO075438 GWHGAZTO025629

MapMan bin: Cell cycle organisation > organellar DNA replication > single-stranded DNA (ssDNA) maintenance
Identifier: 13.5.5
Parent bin: Cell cycle organisation > organellar DNA replication
Child terms with annotated genes: Cell cycle organisation > organellar DNA replication > single-stranded DNA (ssDNA) maintenance > ssDNA-binding protein (SSB) (8); Cell cycle organisation > organellar DNA replication > single-stranded DNA (ssDNA) maintenance > ssDNA-binding protein (OSB) (6)
